Klebsiella variicola 4253
=========================

Carbohydrate-active enzymes of this genome, by CAZy family (locus or protein name [GenBank protein]).
Taxonomy ID: 244366
Lineage: cellular organisms; Bacteria; Pseudomonadati; Pseudomonadota; Gammaproteobacteria; Enterobacterales; Enterobacteriaceae; Klebsiella; Klebsiella pneumoniae complex
Glycoside Hydrolases (GH) in 70 proteins; GlycosylTransferases (GT) in 41 proteins; Polysaccharide Lyases (PL) in 1 proteins; Carbohydrate Esterases (CE) in 5 proteins; Carbohydrate-Binding Modules (CBM) in 11 proteins

GH1
  RJT51_05180 [WNN07972.1]
  RJT51_04325 [WNN07810.1]
  RJT51_13095 [WNN09374.1]
  RJT51_12140 [WNN09203.1]
  RJT51_06355 [WNN08185.1]
  RJT51_05265 [WNN07989.1]
  RJT51_18735 [WNN05480.1]
  RJT51_07900 (AscB) [WNN08465.1]
  RJT51_03880 (BglA) [WNN07732.1]
GH2
  RJT51_28270 (LacZ) [WNN09796.1]
  RJT51_14015 [WNN04614.1]
GH3
  RJT51_07940 (BglX) [WNN08473.1]
  RJT51_17165 (NagZ) [WNN05188.1]
GH4
  RJT51_00440 [WNN07093.1]
  RJT51_16260 [WNN05020.1]
  RJT51_00075 [WNN07031.1]
  RJT51_25025 [WNN06620.1]
  RJT51_13580 [WNN09464.1]
GH5+CBM35
  RJT51_05175 [WNN07971.1]
GH8
  RJT51_01095 [WNN07210.1]
  RJT51_01135 (BcsZ) [WNN07218.1]
GH13
  RJT51_09065 (AmyA) [WNN08667.1]
  RJT51_00855 [WNN07168.1]
  RJT51_24310 (TreC) [WNN06489.1]
  RJT51_12775 [WNN09317.1]
GH18
  RJT51_16430 [WNN05052.1]
GH19
  RJT51_05670 [WNN08059.1]
  RJT51_15825 [WNN04941.1]
GH23
  RJT51_10085 (EmtA) [WNN08846.1]
  RJT51_09580 [WNN08754.1]
  RJT51_25325 [WNN06676.1]
  RJT51_23190 (SltY) [WNN06289.1]
  RJT51_03600 (MltC) [WNN09517.1]
  RJT51_06015 (MltF) [WNN08118.1]
GH23+CBM50+CBM50
  RJT51_21950 (MltD) [WNN06062.1]
GH24
  RJT51_09465 [WNN08734.1]
  RJT51_14245 [WNN04653.1]
  RJT51_26555 [WNN06888.1]
  RJT51_18490 [WNN09680.1]
GH31
  RJT51_18710 [WNN05476.1]
  RJT51_00430 (YicI) [WNN07091.1]
GH32
  RJT51_20455 [WNN05785.1]
  RJT51_04265 [WNN09530.1]
GH36
  RJT51_26790 [WNN06934.1]
GH37
  RJT51_01195 [WNN07230.1]
  RJT51_10105 [WNN08850.1]
GH42
  RJT51_20910 [WNN05867.1]
  RJT51_24505 [WNN06527.1]
GH43
  RJT51_22530 [WNN06162.1]
GH43+CBM91
  RJT51_24090 [WNN06448.1]
GH53
  RJT51_20915 [WNN05868.1]
GH77
  RJT51_01630 (MalQ) [WNN07313.1]
GH78
  RJT51_12530 [WNN09274.1]
GH91
  RJT51_26770 [WNN06930.1]
GH102
  RJT51_04690 (MltA) [WNN07879.1]
GH103
  RJT51_05345 (MltB) [WNN08005.1]
GH104
  RJT51_08200 [WNN08521.1]
GH105
  RJT51_09230 [WNN08691.1]
GH186
  RJT51_17370 (MdoG) [WNN05225.1]
  RJT51_12230 [WNN09219.1]
GHnc
  RJT51_00860 [WNN07169.1]
  RJT51_29825 [WNN10269.1]
  RJT51_15630 [WNN04907.1]
  RJT51_28635 [WNN09855.1]
  RJT51_17210 (YceG) [WNN05196.1]
GT2
  RJT51_00660 [WNN07133.1]
  RJT51_01125 (BcsA) [WNN07216.1]
  RJT51_24975 (PgaC) [WNN06611.1]
  RJT51_00725 [WNN09774.1]
  RJT51_00650 [WNN07131.1]
  RJT51_01320 (ArnC) [WNN07253.1]
  RJT51_17365 (MdoH) [WNN05224.1]
  RJT51_08455 [WNN08560.1]
  RJT51_01075 (BcsA) [WNN07206.1]
GT4
  RJT51_00670 [WNN07135.1]
  RJT51_00665 [WNN07134.1]
  RJT51_08530 [WNN08575.1]
  RJT51_08535 (WbdC) [WNN08576.1]
GT4+GT4
  RJT51_08525 [WNN08574.1]
GT5
  RJT51_01575 (GlgA) [WNN07302.1]
GT9
  RJT51_00705 (RfaF) [WNN07142.1]
  RJT51_16705 [WNN09666.1]
  RJT51_00700 (RfaC) [WNN07141.1]
  RJT51_00675 (RfaQ) [WNN07136.1]
  RJT51_00685 [WNN07138.1]
GT19
  RJT51_22105 (LpxB) [WNN06085.1]
GT20
  RJT51_09215 (OtsA) [WNN08688.1]
GT26
  RJT51_08460 [WNN08561.1]
  RJT51_26095 (WecG) [WNN06806.1]
GT28
  RJT51_22630 (MurG) [WNN06182.1]
GT30
  RJT51_00655 (WaaA) [WNN07132.1]
GT35
  RJT51_17715 [WNN05287.1]
  RJT51_01625 (MalP) [WNN07312.1]
  RJT51_01580 (GlgP) [WNN07303.1]
GT51
  RJT51_02500 (MtgA) [WNN07479.1]
  RJT51_22260 (MrcB) [WNN06114.1]
  RJT51_01725 (MrcA) [WNN07332.1]
  RJT51_06160 (PbpC) [WNN08147.1]
GT56
  RJT51_26105 [WNN06808.1]
GT73
  RJT51_00695 [WNN07140.1]
GT83
  RJT51_01335 (ArnT) [WNN07256.1]
GT119
  RJT51_22635 (FtsW) [WNN06183.1]
  RJT51_19655 (MrdB) [WNN05634.1]
GT120
  RJT51_26100 (WzyE) [WNN06807.1]
GT121
  RJT51_00690 [WNN07139.1]
GTnc
  RJT51_08470 [WNN08563.1]
PL22
  RJT51_04235 [WNN07795.1]
CE4
  RJT51_13020 (PuuE) [WNN09361.1]
CE4+GH153
  RJT51_24970 (PgaB) [WNN06610.1]
CE8
  RJT51_19035 [WNN05539.1]
CE9
  RJT51_19495 (NagA) [WNN05612.1]
CE11
  RJT51_22600 (LpxC) [WNN06176.1]
CBM34+GH13
  RJT51_21360 (MalZ) [WNN05954.1]
CBM41+CBM48+GH13
  RJT51_22280 (PulA) [WNN06117.1]
CBM48+GH13
  RJT51_01565 (GlgX) [WNN07300.1]
  RJT51_01560 (GlgB) [WNN07299.1]
CBM50
  RJT51_03950 (ActS) [WNN07745.1]
  RJT51_09705 (MepM) [WNN08777.1]
  RJT51_05005 (NlpD) [WNN07938.1]